# XP+038945986
Organism: Rattus norvegicus (translated from human by orthology)
Evidence: text mining, prediction, high-throughput screens or automatic expansion of pathway diagrams; not curated as such by hand
Identifier: XP_038945986

Text-mined or predicted regulation:
1. Phosphorylation at Thr543 by Cdk1 [KEA; PMID 17570479]; Gsk3b [KEA; PMID 17570479]; Mapk8 [KEA; PMID 17570479]